A KEGG organism pathway
Organism: Vibrio natriegens (Prokaryotes > Bacteria > other Gammaproteobacteria > Vibrio)
The steps and any description are KEGG's general ones. This genome's genes are matched to them by orthology.
Only part of this genome's gene assignments is listed here.

[Reactions]
Propenoyl-CoA <=> 3-Hydroxypropionyl-CoA. 3-Hydroxypropionyl-CoA <=> Propenoyl-CoA + H2O (R03045, EC 4.2.1.17). Catalysed by enoyl-CoA hydratase: PN96_18680; 3-hydroxyacyl-CoA dehydrogenase / enoyl-CoA hydratase / 3-hydroxybutyryl-CoA epimerase: fadJ (PN96_02805); 3-hydroxyacyl-CoA dehydrogenase / enoyl-CoA hydratase / 3-hydroxybutyryl-CoA epimerase / enoyl-CoA isomerase: fadB (PN96_13240).
3-Oxopropanoate => Acetyl-CoA. 3-Oxopropanoate + CoA + NAD+ <=> Acetyl-CoA + CO2 + NADH + H+ (R00705, EC 1.2.1.18, 1.2.1.27). Catalysed by malonate-semialdehyde dehydrogenase (acetylating) / methylmalonate-semialdehyde dehydrogenase: PN96_04775, PN96_15800, PN96_19055, PN96_21460.
3-Oxopropanoate => Acetyl-CoA. 3-Oxopropanoate + CoA + NADP+ <=> Acetyl-CoA + CO2 + NADPH + H+ (R00706, EC 1.2.1.18). Catalysed by malonate-semialdehyde dehydrogenase (acetylating) / methylmalonate-semialdehyde dehydrogenase: PN96_04775, PN96_15800, PN96_19055, PN96_21460.
3-Oxopropanoate <=> beta-Alanine. L-Alanine + 3-Oxopropanoate <=> Pyruvate + beta-Alanine (R00907, EC 2.6.1.18). Catalysed by beta-alanine--pyruvate transaminase: PN96_15805.
beta-Alanine <=> 3-Oxopropanoate. beta-Alanine + 2-Oxoglutarate <=> 3-Oxopropanoate + L-Glutamate (R00908, EC 2.6.1.19). Catalysed by 4-aminobutyrate aminotransferase / (S)-3-amino-2-methylpropionate transaminase / 5-aminovalerate transaminase: PN96_05015, PN96_22200, PN96_22895.
beta-Alanine => Pantothenate. ATP + (R)-Pantoate + beta-Alanine <=> AMP + Diphosphate + Pantothenate (R02473, EC 6.3.2.1). Catalysed by pantoate--beta-alanine ligase: panC (PN96_01380).
3-Aminopropanal => beta-Alanine. 3-Aminopropanal + NAD+ + H2O <=> beta-Alanine + NADH + H+ (R00904, EC 1.2.1.3). Catalysed by aldehyde dehydrogenase (NAD+): PN96_15085.
4-Aminobutyraldehyde => 4-Aminobutanoate. 4-Aminobutyraldehyde + NAD+ + H2O <=> 4-Aminobutanoate + NADH + H+ (R02549, EC 1.2.1.3). Catalysed by aldehyde dehydrogenase (NAD+): PN96_15085.

The pathway described above: beta-Alanine metabolism - Vibrio natriegens
KEGG pathway vna00410
Class: Metabolism > Metabolism of other amino acids
